Organism: Sphingomonas spermidinifaciens. Proteins placed by automatic annotation (unreviewed entries).

Sub-pathway: (S)-tetrahydrodipicolinate from L-aspartate
Step 1 of 4: aspartate kinase (EC 2.7.2.4). Genes: COC42_01690 (A0A2A4B5U3)
  L-aspartate + ATP = 4-phospho-L-aspartate + ADP [RHEA:23776]
Step 2 of 4: aspartate-semialdehyde dehydrogenase (EC 1.2.1.11). Genes: asd (COC42_15550, A0A2A4B0S2)
  L-aspartate 4-semialdehyde + phosphate + NADP(+) = 4-phospho-L-aspartate + NADPH + H(+) [RHEA:24284]
Step 3 of 4: 4-hydroxy-tetrahydrodipicolinate synthase (EC 4.3.3.7). Genes: dapA (COC42_00325, A0A2A4B9F2)
  L-aspartate 4-semialdehyde + pyruvate = (2S,4S)-4-hydroxy-2,3,4,5-tetrahydrodipicolinate + H2O + H(+) [RHEA:34171]
Step 4 of 4: 4-hydroxy-tetrahydrodipicolinate reductase (EC 1.17.1.8). Genes: dapB (COC42_12615, A0A2A4B2W7)
  (S)-2,3,4,5-tetrahydrodipicolinate + NADP(+) + H2O = (2S,4S)-4-hydroxy-2,3,4,5-tetrahydrodipicolinate + NADPH + H(+) [RHEA:35331]
  (S)-2,3,4,5-tetrahydrodipicolinate + NAD(+) + H2O = (2S,4S)-4-hydroxy-2,3,4,5-tetrahydrodipicolinate + NADH + H(+) [RHEA:35323]

Sub-pathway: LL-2,6-diaminopimelate from (S)-tetrahydrodipicolinate (succinylase route)
Step 1 of 3: 2,3,4,5-tetrahydropyridine-2,6-dicarboxylate N-succinyltransferase (EC 2.3.1.117). Genes: dapD (COC42_08775, A0A2A4B8F2)
  (S)-2,3,4,5-tetrahydrodipicolinate + succinyl-CoA + H2O = (S)-2-succinylamino-6-oxoheptanedioate + CoA [RHEA:17325]
Step 3 of 3: succinyl-diaminopimelate desuccinylase (EC 3.5.1.18). Genes: dapE (COC42_16175, A0A2A4B0T7)
  N-succinyl-(2S,6S)-2,6-diaminopimelate + H2O = (2S,6S)-2,6-diaminopimelate + succinate [RHEA:22608]

Sub-pathway: DL-2,6-diaminopimelate from LL-2,6-diaminopimelate
Step 1 of 1: diaminopimelate epimerase (EC 5.1.1.7). Genes: dapF (COC42_13865, A0A2A4B5C0)
  (2S,6S)-2,6-diaminopimelate = meso-2,6-diaminopimelate [RHEA:15393]

Sub-pathway: L-lysine from DL-2,6-diaminopimelate
Step 1 of 1: diaminopimelate decarboxylase (EC 4.1.1.20). Genes: lysA (COC42_08655, A0A2A4B8R1)
  meso-2,6-diaminopimelate + H(+) = L-lysine + CO2 [RHEA:15101]

Pathway: L-lysine biosynthesis via DAP pathway (amino-acid biosynthesis) in Sphingomonas spermidinifaciens.
